Organism: Glycine max
Source: MapMan bin assignment (MapMan store resource 533)

Reaction center (10):
psbA psbD glyma.15g248600 psbB psbE glyma.12g232700 psbF glyma.15g238700 psbI psbC

Component PsbTn (4):
LOC100305919, LOC100306374, LOC100527666, LOC100795035

Component PsbW (4):
- LOC100526966 (uncharacterized LOC100526966)
- LOC100306223 (uncharacterized LOC100306223)
- LOC100499815 (uncharacterized LOC100499815)
- LOC100305788 (uncharacterized LOC100305788)

Component PsbX (5):
- LOC100305808 (photosystem II subunit X-like protein)
- LOC100792794 (uncharacterized LOC100792794)
- LOC100780841 (uncharacterized LOC100780841)
- LOC100306291 (uncharacterized LOC100306291)
- LOC100305487 (uncharacterized LOC100305487)

Component PsbY (3):
LOC100779397, glyma.18g011800, LOC100814665

Component PsbZ (3):
psbZ glyma.01g095900 glyma.08g363500

Oxygen-evolving center (OEC) extrinsic components (10):
- LOC100306034 (uncharacterized LOC100306034)
- LOC100499794 (uncharacterized LOC100499794)
- LOC100781848 (oxygen-evolving enhancer protein 2, chloroplastic-like)
- LOC100784806 (oxygen-evolving enhancer protein 2, chloroplastic)
- LOC100792252 (oxygen-evolving enhancer protein 1, chloroplastic)
- LOC100798485 (oxygen-evolving enhancer protein 1, chloroplastic-like)
- LOC100802315 (oxygen-evolving enhancer protein 2, chloroplastic)
- LOC100811386 (oxygen-evolving enhancer protein 1, chloroplastic-like)
- LOC100813388 (oxygen-evolving enhancer protein 2, chloroplastic)
- LOC100820458 (oxygen-evolving enhancer protein 1, chloroplastic-like)

Component PsbH (4):
glyma.03g065000, psbH, glyma.17g186400, glyma.05g092100

Component PsbJ (1):
psbJ

Component PsbK (3):
- glyma.12g095600
- glyma.15g248600
- psbK (PSII K protein)

Component PsbL (2):
- glyma.12g232700
- psbL (PSII reaction center subunit XII)

Component PsbM (3):
- glyma.09g171400
- glyma.18g250200
- psbM (photosystem II protein M)

Component PsbR (2):
LOC100305752, LOC100499745

Component PsbTc (2):
glyma.15g262700, psbT

MapMan bin: Photosynthesis > photophosphorylation > photosystem II > PS-II complex
Identifier: 1.1.1.2
Parent bin: Photosynthesis > photophosphorylation > photosystem II
Child terms with annotated genes: Photosynthesis > photophosphorylation > photosystem II > PS-II complex > reaction center complex (10); Photosynthesis > photophosphorylation > photosystem II > PS-II complex > component PsbTn (4); Photosynthesis > photophosphorylation > photosystem II > PS-II complex > component PsbW (4); Photosynthesis > photophosphorylation > photosystem II > PS-II complex > component PsbX (5); Photosynthesis > photophosphorylation > photosystem II > PS-II complex > component PsbY (3); Photosynthesis > photophosphorylation > photosystem II > PS-II complex > component PsbZ (3); Photosynthesis > photophosphorylation > photosystem II > PS-II complex > oxygen-evolving center (OEC) extrinsic components (10); Photosynthesis > photophosphorylation > photosystem II > PS-II complex > component PsbH (4); Photosynthesis > photophosphorylation > photosystem II > PS-II complex > component PsbJ (1); Photosynthesis > photophosphorylation > photosystem II > PS-II complex > component PsbK (3); Photosynthesis > photophosphorylation > photosystem II > PS-II complex > component PsbL (2); Photosynthesis > photophosphorylation > photosystem II > PS-II complex > component PsbM (3); Photosynthesis > photophosphorylation > photosystem II > PS-II complex > component PsbR (2); Photosynthesis > photophosphorylation > photosystem II > PS-II complex > component PsbTc (2)
